Fatty acid biosynthesis in Porphyromonas endodontalis ATCC 35406

Class: Lipid metabolism. Proteins placed by automatic annotation (unreviewed entries).

Member: beta-ketoacyl-[acyl-carrier-protein] synthase III (EC 2.3.1.180). Genes: fabH (POREN0001_1953, C3JCT3)
  malonyl-[ACP] + acetyl-CoA + H(+) = 3-oxobutanoyl-[ACP] + CO2 + CoA [RHEA:12080]
Member: 3-oxoacyl-[acyl-carrier-protein] reductase (EC 1.1.1.100). Genes: fabG (POREN0001_0245, C3JAK8)
  a (3R)-hydroxyacyl-[ACP] + NADP(+) = a 3-oxoacyl-[ACP] + NADPH + H(+) [RHEA:17397]
Member: beta-ketoacyl-[acyl-carrier-protein] synthase I (EC 2.3.1.41); beta-ketoacyl-[acyl-carrier-protein] synthase II (EC 2.3.1.179). Genes: fabF (POREN0001_1188, C3J7U6)
  a fatty acyl-[ACP] + malonyl-[ACP] + H(+) = a 3-oxoacyl-[ACP] + holo-[ACP] + CO2 [RHEA:22836]
  (9Z)-hexadecenoyl-[ACP] + malonyl-[ACP] + H(+) = 3-oxo-(11Z)-octadecenoyl-[ACP] + holo-[ACP] + CO2 [RHEA:55040]
Other members. Genes: acpP (POREN0001_1187, C3J7U5)
